EMBL GEMs Bacillus korlensis NBRC 107688: Lysine metabolism
Organism: Bacillus korlensis NBRC 107688
6 reactions and 5 genes.
The model file names no subsystems; reactions are grouped by the subsystem or pathway that their identifiers have in BiGG, VMH, KEGG or MetaCyc, so a group may be only a fragment of its pathway.

1. Lysine oxygenase, EC 1.13.12.2
   L-Lysine + O2 -> CO2 + H+ + H2O + 5-Aminopentanamide  (cytosol)
   Genes: WP_066049578.1

2. APENTAMAH, EC 3.5.1.30
   H2O + 5-Aminopentanamide -> 5-Aminopentanoate + Ammonia  (cytosol)
   Genes: WP_066048709.1

3. 5-aminopentanoate:2-oxoglutarate aminotransferase, EC 2.6.1.48
   2-Oxoglutarate + 5-Aminopentanoate <-> L-Glutamate + 5-Oxopentanoate  (cytosol)
   Genes: WP_066051061.1

4. Glutarate-semialdehyde:NAD+ oxidoreductase, EC 1.2.1.20
   H2O + NAD+ + 5-Oxopentanoate -> 2 H+ + NADH + Glutarate  (cytosol)
   Genes: WP_066049178.1 or WP_066059667.1

5. Glutaryl-CoA synthetase, EC 6.2.1.6
   ATP + CoA + Glutarate -> ADP + Phosphate + Glutaryl-CoA  (cytosol)

6. Glutaryl-CoA dehydrogenase (citosol), EC 1.3.99.7
   FAD + H+ + Glutaryl-CoA -> Crotonoyl-CoA + CO2 + FADH2  (cytosol)

Genes: WP_066048709.1, WP_066051061.1, WP_066049578.1, WP_066049178.1, WP_066059667.1